L-phenylalanine biosynthesis in Brenneria goodwinii

Class: Amino-acid biosynthesis. Proteins placed by automatic annotation (unreviewed entries).

Sub-pathway: phenylpyruvate from prephenate
Step 1 of 1: prephenate dehydratase (EC 4.2.1.51); chorismate mutase (EC 5.4.99.5). Genes: BN1221_02761c (A0A0G4JWJ7)
  prephenate + H(+) = 3-phenylpyruvate + CO2 + H2O [RHEA:21648]
  chorismate = prephenate [RHEA:13897]
